Thymidylate biosynthesis in Salimicrobium jeotgali MJ3

Genome GCF_001685435.2 (Bacilli); 3 of 7 orthologous groups present.

- Dut2, Dimeric dUTPase (COG4508; EC 3.6.1.23): AAV35_RS04830 (WP_008588603.1, 160 aa), AAV35_RS12910 (WP_040609930.1, 170 aa)
  dUTP + H2O = dUMP + diphosphate + H(+)
- ThyA, Thymidylate synthase (COG0207; EC 2.1.1.45): AAV35_RS06390 (WP_008587586.1, 317 aa)
  dUMP + (6R)-5,10-methylene-5,6,7,8-tetrahydrofolate = 7,8-dihydrofolate + dTMP
- Tmk, Thymidylate kinase (COG0125; EC 2.7.4.9): AAV35_RS13640 (WP_008591330.1, 207 aa)
  dTMP + ATP = dTDP + ADP
Not found in this genome: NrdD (COG1328), Dcd (COG0717), Dut (COG0756), ThyX (COG1351)
